EMBL GEMs Alkalispirochaeta alkalica DSM 8900: Histidine metabolism
Organism: Alkalispirochaeta alkalica DSM 8900
9 reactions and 9 genes.
The model file names no subsystems; reactions are grouped by the subsystem or pathway that their identifiers have in BiGG, VMH, KEGG or MetaCyc, so a group may be only a fragment of its pathway.

1. Histidinol-phosphatase (HISTP), EC 3.1.3.15
   H2O + L-Histidinol phosphate => L-Histidinol + Phosphate  (cytosol)
   Genes: WP_018525206.1 or WP_018527262.1

2. Histidinol dehydrogenase (HISTD), EC 1.1.1.23
   H2O + L-Histidinol + 2 NAD+ => 3 H+ + L-Histidine + 2 NADH  (cytosol)
   Genes: WP_018525531.1

3. Phosphoribosylpyrophosphate synthetase (PRPPS), EC 2.7.6.1
   ATP + Alpha-D-Ribose 5-phosphate <=> AMP + H+ + 5-Phospho-alpha-D-ribose 1-diphosphate  (cytosol)
   Genes: WP_040586782.1

4. ATP phosphoribosyltransferase (ATPPRT), EC 2.4.2.17
   ATP + 5-Phospho-alpha-D-ribose 1-diphosphate => Diphosphate + 1-(5-Phosphoribosyl)-ATP  (cytosol)
   Genes: WP_018525909.1

5. Phosphoribosyl-ATP pyrophosphatase (PRATPP), EC 3.6.1.31
   H2O + 1-(5-Phosphoribosyl)-ATP => H+ + Diphosphate + 1-(5-Phosphoribosyl)-AMP  (cytosol)
   Genes: WP_018526298.1

6. Phosphoribosyl-AMP cyclohydrolase (PRAMPC), EC 3.5.4.19
   H2O + 1-(5-Phosphoribosyl)-AMP => 1-(5-Phosphoribosyl)-5-[(5-phosphoribosylamino)methylideneamino]imidazole-4-carboxamide  (cytosol)
   Genes: WP_018526298.1

7. 1-(5-phosphoribosyl)-5-[(5-phosphoribosylamino)methylideneamino)imidazole-4-carboxamide isomerase (PRMICI), EC 5.3.1.16
   1-(5-Phosphoribosyl)-5-[(5-phosphoribosylamino)methylideneamino]imidazole-4-carboxamide <=> 5-[(5-phospho-1-deoxyribulos-1-ylamino)methylideneamino]-1-(5-phosphoribosyl)imidazole-4-carboxamide  (cytosol)
   Genes: WP_018526297.1

8. Imidazole-glycerol-3-phosphate synthase (IG3PS), EC 4.1.3.-
   L-Glutamine + 5-[(5-phospho-1-deoxyribulos-1-ylamino)methylideneamino]-1-(5-phosphoribosyl)imidazole-4-carboxamide => 5-Amino-1-(5-Phospho-D-ribosyl)imidazole-4-carboxamide + D-erythro-1-(Imidazol-4-yl)glycerol 3-phosphate + L-Glutamate + H+  (cytosol)
   Genes: WP_018526837.1 or WP_018526838.1 or (WP_018526837.1 and WP_018526838.1)

9. Imidazoleglycerol-phosphate dehydratase (IGPDH), EC 4.2.1.19
   D-erythro-1-(Imidazol-4-yl)glycerol 3-phosphate => H2O + 3-(Imidazol-4-yl)-2-oxopropyl phosphate  (cytosol)
   Genes: WP_018527262.1

Genes: WP_018525909.1, WP_018525531.1, WP_018525206.1, WP_018527262.1, WP_018526837.1, WP_018526838.1, WP_018526298.1, WP_018526297.1, WP_040586782.1